Organism: Aulographum hederae CBS 113979. Proteins placed by automatic annotation (unreviewed entries).

Other members. Genes: K402DRAFT_372250 (A0A6G1H8Y0)

Pathway: xylan degradation (glycan degradation) in Aulographum hederae CBS 113979.
